One subsystem of EMBL GEMs Allosalinactinospora lopnorensis CA15 2, a genome-scale metabolic model of Allosalinactinospora lopnorensis CA15 2: 3 reactions and 1 gene.
The model file names no subsystems; reactions are grouped by the subsystem or pathway that their identifiers have in BiGG, VMH, KEGG or MetaCyc, so a group may be only a fragment of its pathway.

1. Galactose 1 phosphate uridylyltransferase, EC 2.7.7.64
   Alpha-D-Galactose 1-phosphate + H+ + UTP ⇌ Diphosphate + UDPgalactose  (cytosol)
   Genes: WP_046471861.1

2. Beta-glucuronidase (tryptophanyl)
   H2O + Tryptophanyl-beta-D-glucuronide → D-Glucuronate + H+ + L-Tryptophan  (cytosol)

3. Glucuronosyltransferase (tryptophanyl)
   L-Tryptophan + UDP-D-glucuronate ⇌ UDP + Tryptophanyl-beta-D-glucuronide  (cytosol)

Subsystem: Galactose metabolism